LPS lipid A biosynthesis in Atopobium minutum 10063974

Class: Bacterial outer membrane biogenesis. Proteins placed by automatic annotation (unreviewed entries).

Member: UDP-N-acetylglucosamine diphosphorylase (EC 2.7.7.23); glucosamine-1-phosphate N-acetyltransferase (EC 2.3.1.157). Genes: glmU (HMPREF1091_00454, N2BSP0)
  N-acetyl-alpha-D-glucosamine 1-phosphate + UTP + H(+) = UDP-N-acetyl-alpha-D-glucosamine + diphosphate [RHEA:13509]
  alpha-D-glucosamine 1-phosphate + acetyl-CoA = N-acetyl-alpha-D-glucosamine 1-phosphate + CoA + H(+) [RHEA:13725]
